Organism: Lactuca sativa
Source: MapMan bin assignment (PLAZA 5.0)

Genes assigned to this bin (2):
- Lsat_1_v5_gn_1_50021
- Lsat_1_v5_gn_6_26321

MapMan bin: Cellular respiration > oxidative phosphorylation > ATP synthase complex > membrane MF0 subcomplex > subunit d
Identifier: 2.4.6.1.4
Parent bin: Cellular respiration > oxidative phosphorylation > ATP synthase complex > membrane MF0 subcomplex
